MapMan bin: Cytoskeleton organisation > nuclear dynamics > nuclear envelope to cytoskeleton bridging
Species: Arabidopsis thaliana
Database: MapMan bin assignment (PLAZA 5.0)
Identifier: 20.4.1
Parent bin: Cytoskeleton organisation > nuclear dynamics
Child terms with annotated genes: Cytoskeleton organisation > nuclear dynamics > nuclear envelope to cytoskeleton bridging > actin cytoskeleton connecting factor (SINE) (2)

Cytoskeleton organisation > nuclear dynamics > nuclear envelope to cytoskeleton bridging > actin cytoskeleton connecting factor (SINE) (2):
AT1G54385, AT3G03970
